MapMan bin: Protein translocation > peroxisome > importomer translocation system > receptor polyubiquitination system > component Pex2
Species: Miscanthus sinensis
Database: MapMan bin assignment (PLAZA 5.0)
Identifier: 23.4.1.4.1
Parent bin: Protein translocation > peroxisome > importomer translocation system > receptor polyubiquitination system

Genes assigned to this bin (5):
Misin02G441000, Misin07G400400, MisinT182300, Misin14G159200, Misin15G189300
